MapMan bin: Solute transport > carrier-mediated transport > ZIP family > metal cation transporter (IAR)
Species: Anthoceros agrestis
Database: MapMan bin assignment (PLAZA 5.0)
Identifier: 24.2.11.3
Parent bin: Solute transport > carrier-mediated transport > ZIP family

Genes assigned to this bin (1):
- AagrBONN_evm.TU.Sc2ySwM_368.3383
